Phenylalanine metabolism in Anaeroglobus geminatus F0357
Subsystem of AGORA2 Anaeroglobus geminatus F0357, a genome-scale metabolic model of Anaeroglobus geminatus F0357, version 2.01. It holds 9 reactions and 15 genes.

- 5-O-(1-Carboxyvinyl)-3-phosphoshikimate -> chorismate + hydrogenphosphate in the cytosol. chorismate synthase (EC 4.2.3.5), encoded by HMPREF0080_RS00410.
- D-Erythrose 4-phosphate + Water + Phosphoenolpyruvate -> 2-Dehydro-3-deoxy-D-arabino-heptonate 7-phosphate + hydrogenphosphate in the cytosol. 3-deoxy-D-arabino-heptulosonate 7-phosphate synthetase (EC 4.1.2.15), encoded by unknown genes and HMPREF0080_RS00430.
- 2-Dehydro-3-deoxy-D-arabino-heptonate 7-phosphate -> 3-Dehydroquinate + hydrogenphosphate in the cytosol. 3-dehydroquinate synthase (EC 4.2.3.4), encoded by HMPREF0080_RS00420.
- 3-Dehydroquinate -> 3-Dehydroshikimate + Water in the cytosol. 3-dehydroquinate dehydratase, irreversible (EC 4.2.1.10), encoded by HMPREF0080_RS00385.
- 3-Dehydroshikimate + proton + Nicotinamide adenine dinucleotide phosphate - reduced <-> Nicotinamide adenine dinucleotide phosphate + Shikimate in the cytosol. shikimate dehydrogenase (EC 1.1.1.25), encoded by HMPREF0080_RS00400 or HMPREF0080_RS00375.
- ATP + Shikimate -> ADP + proton + Shikimate 5-phosphate in the cytosol. shikimate kinase (EC 2.7.1.71), encoded by HMPREF0080_RS06175 or HMPREF0080_RS00395.
- L-Arogenate + Oxaloacetate <-> L-aspartate + Prephenate in the cytosol. L-arogenate:2-oxoglutarate aminotransferase (EC 2.6.1.57), encoded by HMPREF0080_RS04390 or HMPREF0080_RS06755 or HMPREF0080_RS04385.
- proton + Prephenate -> Carbon dioxide + Water + keto-phenylpyruvate in the cytosol. prephenate dehydratase (EC 4.2.1.51), encoded by HMPREF0080_RS00405.
- 2-Oxoglutarate + L-phenylalanine <-> L-glutamate + keto-phenylpyruvate in the cytosol. Phenylalanine Transaminase (EC 2.6.1.1, 2.6.1.42, 2.6.1.5, 2.6.1.57, 2.6.1.58, 2.6.1.9), encoded by (HMPREF0080_RS04390 or HMPREF0080_RS04385 or HMPREF0080_RS06755) or (unknown gene and (HMPREF0080_RS06905 or HMPREF0080_RS07570 or HMPREF0080_RS06605)).

Genes: HMPREF0080_RS00410, HMPREF0080_RS00430, HMPREF0080_RS00420, HMPREF0080_RS00385, HMPREF0080_RS04390, HMPREF0080_RS06755, HMPREF0080_RS04385, HMPREF0080_RS06905, HMPREF0080_RS07570, HMPREF0080_RS06605, HMPREF0080_RS00405, HMPREF0080_RS00400, HMPREF0080_RS00375, HMPREF0080_RS06175, HMPREF0080_RS00395